Protein export - Bacillus arachidis
KEGG pathway bard03060
Organism: Bacillus arachidis (Prokaryotes > Bacteria > Bacilli > Bacillus)
The steps and any description are KEGG's general ones. This genome's genes are matched to them by orthology.
Only part of this genome's gene assignments is listed here.
Class: Genetic Information Processing > Folding, sorting and degradation

Genes
arsA (QRY57_00365): arsenical pump-driving ATPase [K01551; EC 7.3.2.7, 7.3.-.-]
ffs (QRY57_01760): signal recognition particle 4.5S RNA [K01983]
secA (QRY57_25360): preprotein translocase subunit SecA [K03070; EC 7.4.2.8]
secE (QRY57_02240): preprotein translocase subunit SecE [K03073]
secG (QRY57_25055): preprotein translocase subunit SecG [K03075]
secY (QRY57_02415): preprotein translocase subunit SecY [K03076]
secY (QRY57_13580): preprotein translocase subunit SecY [K03076]
lepB (QRY57_04050): signal peptidase I [K03100; EC 3.4.21.89]
lepB (QRY57_07335): signal peptidase I [K03100; EC 3.4.21.89]
lepB (QRY57_15370): signal peptidase I [K03100; EC 3.4.21.89]
lepB (QRY57_18965): signal peptidase I [K03100; EC 3.4.21.89]
lspA (QRY57_19240): lipoprotein signal peptidase LspA [K03101; EC 3.4.23.36]
ffh (QRY57_18995): signal recognition particle protein [K03106; EC 3.6.5.4]
ftsY (QRY57_19005): signal recognition particle-docking protein FtsY [K03110]
tatA (QRY57_12535): sec-independent protein translocase protein TatA [K03116]
tatC (QRY57_12540): sec-independent protein translocase protein TatC [K03118]
yajC (QRY57_21780): preprotein translocase subunit YajC [K03210]
QRY57_24770: membrane protein insertase YidC [K03217]
spoIIIJ (QRY57_26935): YidC family membrane integrase SpoIIIJ [K03217]
secDF (QRY57_21755): protein translocase subunit SecDF [K12257]
QRY57_08170: signal peptidase I [K13280; EC 3.4.21.89]
